L-arginine biosynthesis II (acetyl cycle)

Organism: Oryza nivara
Source: OnivaraCyc enzyme list, placed on PMN pathways by enzyme name (computationally predicted pathway/genome database)

Reactions in order:
1. acetyl-CoA + L-glutamate => N-acetyl-L-glutamate + coenzyme A + H+ (EC 2.3.1.1; N-ACETYLTRANSFER-RXN)
   enzyme: N-acetylglutamate synthase, encoded by ONIVA10G14290, ONIVA01G18560, ONIVA03G36670, ONIVA03G29680, ONIVA07G18720
2. N-acetyl-L-glutamate + ATP => N-acetylglutamyl-phosphate + ADP (EC 2.7.2.8; ACETYLGLUTKIN-RXN)
   enzyme: acetylglutamate kinase, encoded by ONIVA02G29020, ONIVA04G19110, ONIVA03G30590
   follows step 5
3. H+ + N-acetylglutamyl-phosphate + NADPH => N-acetyl-L-glutamate 5-semialdehyde + NADP+ + phosphate (EC 1.2.1.38; N-ACETYLGLUTPREDUCT-RXN)
   enzyme: N-acetylglutamylphosphate reductase, encoded by ONIVA10G16200, ONIVA03G30590, ONIVA03G27190
4. L-glutamate + N-acetyl-L-glutamate 5-semialdehyde <=> N-acetyl-L-ornithine + 2-oxoglutarate (EC 2.6.1.11; ACETYLORNTRANSAM-RXN)
   enzyme: N-acetylornithine aminotransferase, encoded by ONIVA05G01990, ONIVA07G11340
5. L-glutamate + N-acetyl-L-ornithine => N-acetyl-L-glutamate + L-ornithine (EC 2.3.1.35; GLUTAMATE-N-ACETYLTRANSFERASE-RXN)
   enzyme: acetylornithine acetyltransferase, encoded by ONIVA01G18560
6. 2 ATP + L-glutamine + hydrogen carbonate + H2O => L-glutamate + carbamoyl phosphate + 2 ADP + phosphate + 2 H+ (EC 6.3.5.5; CARBPSYN-RXN)
   enzyme: carbamoyl phosphate synthetase, encoded by ONIVA01G22550, ONIVA02G32390
7. L-ornithine + carbamoyl phosphate <=> H+ + L-citrulline + phosphate (EC 2.1.3.3; ORNCARBAMTRANSFER-RXN)
   enzyme: ornithine carbamoyltransferase, encoded by ONIVA02G32180
   follows step 5
8. L-aspartate + L-citrulline + ATP => H+ + L-arginino-succinate + diphosphate + AMP (EC 6.3.4.5; ARGSUCCINSYN-RXN)
   enzyme: argininosuccinate synthase, encoded by ONIVA12G06710
9. L-arginino-succinate => L-arginine + fumarate (EC 4.3.2.1; ARGSUCCINLYA-RXN)
   enzyme: argininosuccinate lyase, encoded by ONIVA03G41190, ONIVA03G15420

Genes (18): ONIVA10G14290, ONIVA01G18560, ONIVA03G36670, ONIVA03G29680, ONIVA07G18720, ONIVA02G29020, ONIVA04G19110, ONIVA03G30590, ONIVA10G16200, ONIVA03G27190, ONIVA05G01990, ONIVA07G11340, ONIVA01G22550, ONIVA02G32390, ONIVA02G32180, ONIVA12G06710, ONIVA03G41190, ONIVA03G15420

Identifier: ARGSYNBSUB-PWY
Pathway class: L-arginine Biosynthesis
Linked pathways: L-glutamate -> L-glutamate Biosynthesis
Evidence in the reference record: computational

Summary (from the reference record of this pathway):
In bacteria, fungi and plants, arginine is synthesized from ornithine. Ornithine can be formed either from the liner pathway (arginine biosynthesis I (via L-ornithine)), or from the cyclic pathway (depicted here). In the linear pathway, acetylornithine deacetylase (NAOD) is required for releasing ornithine from acetylornithine. NAOD activity has not been reported in plants. In the cyclic pathway, acetylornithine:N-acetylglutamate actyltransferase is required for releasing ornithine from acetylornithine. Arabidopsis homologs have been identified for catalyzing each of the steps in arginine biosynthesis. Yet, none has been demonstrated with enzyme activity experimentally.
